AGORA2 Bifidobacterium gallicum DSM 20093: Nucleotide interconversion
Organism: Bifidobacterium gallicum DSM 20093
41 reactions and 24 genes.

reaction | equation | compartment | EC | gene rule | PMID
Adenylate Kinase | AMP + ATP <=> 2 ADP | cytosol | 2.7.4.3 | 561180.4.1059_17.peg | -
adenylate kinase (dTTP) | AMP + dTTP <=> ADP + dTDP | cytosol | - | 561180.4.1059_17.peg | -
Adentylate Kinase (GTP) | AMP + GTP <=> ADP + GDP | cytosol | 2.7.4.10, 2.7.4.4 | 561180.4.1059_17.peg | -
ADPribose Diphosphatase | ADPribose + H2O => AMP + 2 H+ + alpha-D-Ribose 5-phosphate | cytosol | 3.6.1.13 | 561180.4.peg.92 or 561180.4.peg.96 | -
Adenylosuccinate Synthase | L-aspartate + GTP + IMP => N6-(1,2-Dicarboxyethyl)-AMP + GDP + 2 H+ + phosphate | cytosol | 6.3.4.4 | 561180.4.1282.peg | -
3, 5-Bisphosphate Nucleotidase | H2O + adenosine 3,5-bismonophosphate(4-) => AMP + phosphate | cytosol | 3.1.3.7, 3.1.3.97 | - | -
Deoxyadenosine Kinase | ATP + 2-deoxyadenosine => ADP + dAMP(2-) + H+ | cytosol | 2.7.1.145, 2.7.1.74, 2.7.1.76 | 561180.4.peg.637 | -
ATP:AMP Phosphotransferase Ec:2.7.4.11 | ATP + dAMP(2-) <=> ADP + dADP | cytosol | 2.7.4.11 | 561180.4.peg.1059 | -
adenylate kinase (dATP) | AMP + dATP <=> ADP + dADP | cytosol | - | 561180.4.1059_17.peg | -
guanylate kinase (GMPdATP) | dATP + GMP <=> dADP + GDP | cytosol | 2.7.4.8 | 561180.4.peg.764 | -
Deoxyuridine Kinase (ATP:Deoxyuridine) | ATP + Deoxyuridine => ADP + dUMP + H+ | cytosol | 2.7.1.145, 2.7.1.21 | 561180.4.peg.688 | -
Thymidylate Synthase | dUMP + 5,10-Methylenetetrahydrofolate => 7,8-Dihydrofolate + dTMP | cytosol | 2.1.1.45 | 561180.4.992_20.peg | -
DTMP Kinase | ATP + dTMP => ADP + dTDP | cytosol | 2.7.4.12, 2.7.4.13, 2.7.4.9 | 561180.4.peg.1218 | -
ATP:dUMP Phosphotransferase | ATP + dUMP <=> ADP + dUDP | cytosol | 3.2.1.18 | 561180.4.peg.598 | -
adenylate kinase (dUTP) | AMP + dUTP <=> ADP + dUDP | cytosol | - | 561180.4.1059_17.peg | -
Deoxyuridine Phosphorylase | Deoxyuridine + phosphate <=> 2-Deoxy-D-ribose 1-phosphate + uracil | cytosol | 2.4.2.1, 2.4.2.2, 2.4.2.3, 2.4.2.4 | 561180.4.peg.949 and 561180.4.peg.950 | -
Guanosine ribohydrolase | Guanosine + H2O => Guanine + D-ribose | cytosol | 3.2.2.1 | 561180.4.peg.1394 or 561180.4.peg.267 or 561180.4.peg.886 | -
IMP Dehydrogenase | H2O + IMP + NAD+ => H+ + NADH + Xanthosine 5-phosphate | cytosol | 1.1.1.205 | 561180.4.116_19.peg or 561180.4.803_19.peg | -
GMP Synthase | ATP + L-glutamine + H2O + Xanthosine 5-phosphate => AMP + L-glutamate + GMP + 2 H+ + Diphosphate | cytosol | 6.3.5.2 | 561180.4.606_17.peg or 561180.4.937_17.peg | -
Guanylate Kinase (GMP:ATP) | ATP + GMP <=> ADP + GDP | cytosol | 2.7.4.8 | 561180.4.peg.764 | -
Inosine hydrolase | H2O + Inosine => Hypoxanthine + D-ribose | cytosol | 3.2.2.8 | 561180.4.peg.1394 or 561180.4.peg.267 or 561180.4.peg.886 | -
Purine-Nucleoside Phosphorylase (Adenosine) | Adenosine + phosphate <=> Adenine + alpha-D-Ribose 1-phosphate | cytosol | 2.4.2.1 | 561180.4.peg.949 | -
Purine-Nucleoside Phosphorylase (Xanthosine) | phosphate + xanthosine <=> alpha-D-Ribose 1-phosphate + Xanthine | cytosol | 2.4.2.-, 2.4.2.1 | 561180.4.peg.949 | -
ribonucleoside-triphosphate reductase (ATP) | ATP + Reduced thioredoxin => dATP + H2O + Oxidized thioredoxin | cytosol | 1.17.4.2 | 561180.4.peg.501 | -
ribonucleoside-triphosphate reductase (GTP) | GTP + Reduced thioredoxin => dGTP + H2O + Oxidized thioredoxin | cytosol | 1.17.4.2 | 561180.4.peg.501 | -
adenylate kinase (dGTP) | AMP + dGTP <=> ADP + dGDP | cytosol | - | 561180.4.1059_17.peg | -
Deoxyguanylate Kinase (dGMP:ATP) | ATP + dGMP <=> ADP + dGDP | cytosol | 2.7.4.12, 2.7.4.13, 2.7.4.8 | 561180.4.peg.764 | -
Nucleoside triphosphate tripolyhydrolase | dGTP + H2O => Deoxyguanosine + triphosphate(5-) | cytosol | 3.1.5.1 | 561180.4.peg.899 | -
ATP:Deoxyguanosine 5-Phosphotransferase | ATP + Deoxyguanosine => ADP + dGMP + H+ | cytosol | 2.7.1.113 | 561180.4.peg.637 | -
adenylate kinase (Inorganic triphosphate) | AMP + triphosphate(5-) <=> ADP + Diphosphate | cytosol | 2.7.4.3 | 561180.4.peg.1059 | -
Thymidine Kinase (ATP:Thymidine) | ATP + Thymidine => ADP + dTMP + H+ | cytosol | 2.7.1.145, 2.7.1.21 | 561180.4.peg.688 | -
UMP Kinase | ATP + UMP <=> ADP + UDP | cytosol | 2.7.4.14, 2.7.4.22, 2.7.4.4 | 561180.4.peg.598 | -
Xanthosine hydrolase | H2O + xanthosine => D-ribose + Xanthine | cytosol | 3.2.2.8 | 561180.4.peg.1394 or 561180.4.peg.267 or 561180.4.peg.886 | -
adenylate kinase (CTP) | AMP + CTP <=> ADP + CDP | cytosol | - | 561180.4.1059_17.peg | -
adenylate kinase (dCTP) | AMP + dCTP <=> ADP + dCDP | cytosol | - | 561180.4.1059_17.peg | -
CTP Synthase (NH3) | ATP + Ammonium + UTP => ADP + CTP + 2 H+ + phosphate | cytosol | 6.3.4.2 | 561180.4.peg.142 | -
dCTP deaminase | CTP + H2O + H+ => Ammonium + UTP | cytosol | 3.5.4.13 | 561180.4.peg.1381 | -
ribonucleoside-triphosphate reductase (UTP) | Reduced thioredoxin + UTP => dUTP + H2O + Oxidized thioredoxin | cytosol | 1.17.4.2 | 561180.4.peg.501 | -
Uridine triphosphate:AMP phosphotransferase | AMP + UTP <=> ADP + UDP | cytosol | 2.7.4.10 | 561180.4.1059_17.peg | -
ribonucleoside-triphosphate reductase (CTP) | CTP + Reduced thioredoxin => dCTP + H2O + Oxidized thioredoxin | cytosol | 1.17.4.2 | 561180.4.peg.501 | -
dCTP deaminase | dCTP + H2O + H+ => dUTP + Ammonium | cytosol | 3.5.4.13 | 561180.4.peg.1381 | -